Fructose and mannose metabolism in Enterobacter cloacae GGT036
Subsystem of AGORA2 Enterobacter cloacae GGT036, a genome-scale metabolic model of Enterobacter cloacae GGT036, version 2.01. It holds 15 reactions and 14 genes.

reaction | equation | compartment | EC | gene rule | PMID
FBA2: D-Fructose 1-Phosphate D-Glyceraldehyde-3-Phosphate-Lyase | D-Fructose 1-phosphate ⇌ Dihydroxyacetone phosphate + D-Glyceraldehyde | cytosol | 4.1.2.13 | Enterobacter_cloacae_GGT036__.RAST.CDS.3732 | -
RMPA: Rhamnulose-1-phosphate aldolase | L-Rhamnulose 1-phosphate ⇌ Dihydroxyacetone phosphate + (S)-lactaldehyde | cytosol | 4.1.2.19 | Enterobacter_cloacae_GGT036__.RAST.CDS.4472 | -
HEX4: Hexokinase (D-Mannose:ATP) | ATP + D-Mannose → ADP + H+ + D-Mannose 6-phosphate | cytosol | 2.7.1.1, 2.7.1.7 | - | -
MAN6PI: Mannose-6-Phosphate Isomerase | D-Mannose 6-phosphate ⇌ D-Fructose 6-phosphate | cytosol | 5.3.1.8 | Enterobacter_cloacae_GGT036__.RAST.CDS.3020 or Enterobacter_cloacae_GGT036__.RAST.CDS.1928 | -
M1PD: mannitol-1-phosphate 5-dehydrogenase | D-Mannitol 1-phosphate + NAD+ ⇌ D-Fructose 6-phosphate + H+ + NADH | cytosol | 1.1.1.17 | Enterobacter_cloacae_GGT036__.RAST.CDS.171 | -
SBTPD: sorbitol-6-phosphate dehydrogenase | NAD+ + D-Sorbitol 6-phosphate ⇌ D-Fructose 6-phosphate + H+ + NADH | cytosol | 1.1.1.140 | Enterobacter_cloacae_GGT036__.RAST.CDS.3555 | -
PMANM: Phosphomannomutase | D-Mannose 1-phosphate ⇌ D-Mannose 6-phosphate | cytosol | 5.4.2.8 | Enterobacter_cloacae_GGT036__.RAST.CDS.3019 | -
MAN1PT2: Mannose-1-Phosphate Guanylyltransferase (GDP) | GDP + H+ + D-Mannose 1-phosphate → GDP-alpha-D-mannose(2-) + phosphate | cytosol | 2.7.7.22 | Enterobacter_cloacae_GGT036__.RAST.CDS.3020 | -
GMAND: GDP-D-Mannose Dehydratase | GDP-alpha-D-mannose(2-) → GDP-4-dehydro-6-deoxy-alpha-D-mannose(2-) + H2O | cytosol | 4.2.1.47 | Enterobacter_cloacae_GGT036__.RAST.CDS.3024 | -
GFUCS: GDP-L-Fucose Synthase | GDP-4-dehydro-6-deoxy-alpha-D-mannose(2-) + H+ + NADPH → GDP-L-fucose(2-) + NADP+ | cytosol | 1.1.1.271 | Enterobacter_cloacae_GGT036__.RAST.CDS.3023 | -
MANA4: Alpha-galactosidase (EC 3.2.1.22) | H2O + mannotriose (beta-1,4) ⇌ D-Galactose + Melibiose | cytosol | 3.2.1.22 | Enterobacter_cloacae_GGT036__.RAST.CDS.4476 | -
RMI: L-rhamnose isomerase | L-Rhamnose ⇌ L-Rhamnulose | cytosol | 5.3.1.14 | Enterobacter_cloacae_GGT036__.RAST.CDS.4471 | -
RMK: rhamnulokinase | ATP + L-Rhamnulose → ADP + H+ + L-Rhamnulose 1-phosphate | cytosol | 2.7.1.5 | Enterobacter_cloacae_GGT036__.RAST.CDS.4470 | -
XYLI2: xylose isomerase | D-glucose ⇌ D-Fructose | cytosol | 5.3.1.5 | Enterobacter_cloacae_GGT036__.RAST.CDS.203 | -
HEX7: Hexokinase (D-Fructose:ATP) | ATP + D-Fructose → ADP + D-Fructose 6-phosphate + H+ | cytosol | 2.7.1.1, 2.7.1.4 | Enterobacter_cloacae_GGT036__.RAST.CDS.2258 | -

Genes: Enterobacter_cloacae_GGT036__.RAST.CDS.3732, Enterobacter_cloacae_GGT036__.RAST.CDS.3023, Enterobacter_cloacae_GGT036__.RAST.CDS.3024, Enterobacter_cloacae_GGT036__.RAST.CDS.2258, Enterobacter_cloacae_GGT036__.RAST.CDS.171, Enterobacter_cloacae_GGT036__.RAST.CDS.3020, Enterobacter_cloacae_GGT036__.RAST.CDS.1928, Enterobacter_cloacae_GGT036__.RAST.CDS.4476, Enterobacter_cloacae_GGT036__.RAST.CDS.3019, Enterobacter_cloacae_GGT036__.RAST.CDS.4471, Enterobacter_cloacae_GGT036__.RAST.CDS.4470, Enterobacter_cloacae_GGT036__.RAST.CDS.4472, Enterobacter_cloacae_GGT036__.RAST.CDS.3555, Enterobacter_cloacae_GGT036__.RAST.CDS.203